L-methionine biosynthesis via salvage pathway in Desulforamulus hydrothermalis Lam5 = DSM 18033

Class: Amino-acid biosynthesis. Proteins placed by automatic annotation (unreviewed entries).

Sub-pathway: L-methionine from S-methyl-5-thio-alpha-D-ribose 1-phosphate
Step 1 of 6: S-methyl-5-thioribose-1-phosphate isomerase (EC 5.3.1.23). Genes: mtnA (DESHY_40040, K8DZP1)
  5-(methylsulfanyl)-alpha-D-ribose 1-phosphate = 5-(methylsulfanyl)-D-ribulose 1-phosphate [RHEA:19989]
